Organism: Desulfosarcina widdelii. Proteins placed by automatic annotation (unreviewed entries).

Other members. Genes: punA (DSCW_50170, A0A5K7Z9Z1)

Pathway: purine nucleoside salvage (purine metabolism) in Desulfosarcina widdelii.
